O-Antigen nucleotide sugar biosynthesis - Caldichromatium japonicum
KEGG pathway cjap00541
Organism: Caldichromatium japonicum (Prokaryotes > Bacteria > other Gammaproteobacteria > Caldichromatium)
Genes are placed on KEGG's reference pathway by orthology. The organism may not use every step.
Class: Metabolism > Glycan biosynthesis and metabolism

The O-antigen is a repetitive glycan polymer with a repeat unit of two to six sugar residues, and comprises the outermost and immunogenic domain of the lipopolysaccharide (map00540). Most of the sugar residues are derived from nucleotide sugars and the genes for their biosynthesis seem to be well conserved among Gram-negative bacterial species. They include UDP-sugars synthesized from Glc-1P via UDP-Glc or from GlcNAc-1P via UDP-GlcNAc, GDP-sugars synthesized from Fru-6P via GDP-Man, and dTDP-sugars and CDP-sugars synthesized from Glc-1P via dTDP-Glc and CDP-Glc, respectively. CMP-sugars are also synthesized from UDP-GlcNAc. The O-antigen nucleotide sugar biosynthesis genes often form gene clusters with glycosyltransferase genes and other processing genes such as for translocation and polymerization.

## dTDP-L-Rha biosynthesis, Glc-1P => dTDP-L-Rha (module M00793, complete in this genome)
(1) D-Glucose 1-phosphate => dTDP-glucose. dTTP + D-Glucose 1-phosphate <=> Diphosphate + dTDP-glucose (R02328, EC 2.7.7.24). Catalysed by glucose-1-phosphate thymidylyltransferase: rfbA (GWK36_12405).
(2) dTDP-glucose => dTDP-4-oxo-6-deoxy-D-glucose. dTDP-glucose <=> dTDP-4-oxo-6-deoxy-D-glucose + H2O (R06513, EC 4.2.1.46). Catalysed by dTDP-glucose 4,6-dehydratase: rfbB (GWK36_12400).
(3) dTDP-4-oxo-6-deoxy-D-glucose <=> dTDP-4-dehydro-beta-L-rhamnose (R06514, EC 5.1.3.13). Catalysed by dTDP-4-dehydrorhamnose 3,5-epimerase: rfbC (GWK36_12410), GWK36_09510.
(4) dTDP-4-dehydro-beta-L-rhamnose => dTDP-L-rhamnose. dTDP-L-rhamnose + NADP+ <=> dTDP-4-dehydro-beta-L-rhamnose + NADPH + H+ (R02777, EC 1.1.1.133). Catalysed by dTDP-4-dehydrorhamnose reductase: rfbD (GWK36_12415).

## GDP-D-Rha4N biosynthesis, Fru-6P => GDP-D-Rha4N (module M01006, complete in this genome)
(1) D-Fructose 6-phosphate => D-Mannose 6-phosphate. D-Mannose 6-phosphate <=> D-Fructose 6-phosphate (R00772, EC 5.3.1.8). Catalysed by mannose-1-phosphate guanylyltransferase / mannose-6-phosphate isomerase: GWK36_05680.
(2) D-Mannose 6-phosphate <=> D-Mannose 1-phosphate (R01818, EC 5.4.2.8). Catalysed by phosphomannomutase: GWK36_07570.
(3) D-Mannose 1-phosphate <=> GDP-mannose. GTP + D-Mannose 1-phosphate <=> Diphosphate + GDP-mannose (R00885, EC 2.7.7.13). Catalysed by mannose-1-phosphate guanylyltransferase / mannose-6-phosphate isomerase: GWK36_05680.
(4) GDP-mannose => GDP-4-dehydro-6-deoxy-D-mannose. GDP-mannose <=> GDP-4-dehydro-6-deoxy-D-mannose + H2O (R00888, EC 4.2.1.47). Catalysed by GDPmannose 4,6-dehydratase: GWK36_00885, gmd (GWK36_00890).
(5) GDP-4-dehydro-6-deoxy-D-mannose => GDP-4-amino-4,6-dideoxy-alpha-D-mannose. GDP-4-amino-4,6-dideoxy-alpha-D-mannose + 2-Oxoglutarate <=> GDP-4-dehydro-6-deoxy-D-mannose + L-Glutamate (R10460, EC 2.6.1.102). Catalysed by perosamine synthetase: GWK36_14255, GWK36_01875.

## CDP-Abe biosynthesis, Glc-1P => CDP-Abe (module M01030, partly present)
(1) D-Glucose 1-phosphate <=> CDP-glucose. CTP + D-Glucose 1-phosphate <=> Diphosphate + CDP-glucose (R00956, EC 2.7.7.33). Catalysed by glucose-1-phosphate cytidylyltransferase: rfbF (GWK36_08380).
(2) CDP-glucose => CDP-4-dehydro-6-deoxy-D-glucose. CDP-glucose <=> CDP-4-dehydro-6-deoxy-D-glucose + H2O (R02426, EC 4.2.1.45). Catalysed by CDP-glucose 4,6-dehydratase: rfbG (GWK36_08385).
(3) CDP-4-dehydro-6-deoxy-D-glucose => CDP-4-dehydro-3,6-dideoxy-D-glucose. Reaction R03391 or R03392. No gene is listed for this step.
(4) CDP-4-dehydro-3,6-dideoxy-D-glucose => CDP-abequose. Reaction R08711. No gene is listed for this step.

## UDP-GalNAcA biosynthesis, UDP-GlcNAc => UDP-GalNAcA (module M01036, partly present)
(1) UDP-N-acetyl-alpha-D-glucosamine => UDP-N-acetyl-2-amino-2-deoxy-D-glucuronate. UDP-N-acetyl-alpha-D-glucosamine + 2 NAD+ + H2O <=> UDP-N-acetyl-2-amino-2-deoxy-D-glucuronate + 2 NADH + 2 H+ (R00421, EC 1.1.1.136). Catalysed by UDP-N-acetyl-D-glucosamine/UDP-N-acetyl-D-galactosamine dehydrogenase: GWK36_09930.
(2) UDP-N-acetyl-2-amino-2-deoxy-D-glucuronate <=> UDP-N-acetyl-D-galactosaminuronic acid. Reaction R08706. No gene is listed for this step.
(3) From the substrate of step 1: UDP-N-acetyl-alpha-D-glucosamine => UDP-N-acetyl-D-galactosamine. Reaction R00418. No gene is listed for this step.
(4) UDP-N-acetyl-D-galactosamine => UDP-N-acetyl-D-galactosaminuronic acid. UDP-N-acetyl-D-galactosamine + 2 NAD+ + H2O <=> UDP-N-acetyl-D-galactosaminuronic acid + 2 NADH + 2 H+ (R06894, EC 1.1.1.-). Catalysed by UDP-N-acetyl-D-glucosamine/UDP-N-acetyl-D-galactosamine dehydrogenase: GWK36_09930.

## Further reactions
  UDP-glucose => UDP-glucuronate. UDP-glucose + H2O + 2 NAD+ <=> UDP-glucuronate + 2 NADH + 2 H+ (R00286, EC 1.1.1.22). Catalysed by UDPglucose 6-dehydrogenase: GWK36_03405.
  UDP-2-acetamido-2-deoxy-alpha-D-ribo-hex-3-uluronate => UDP-2-acetamido-3-amino-2,3-dideoxy-alpha-D-glucuronate. UDP-2-acetamido-2-deoxy-alpha-D-ribo-hex-3-uluronate + L-Glutamate <=> UDP-2-acetamido-3-amino-2,3-dideoxy-alpha-D-glucuronate + 2-Oxoglutarate (R10141, EC 2.6.1.98). Catalysed by UDP-2-acetamido-2-deoxy-ribo-hexuluronate aminotransferase: GWK36_06915.
  GDP-4-dehydro-6-deoxy-D-mannose => GDP-L-fucose. GDP-L-fucose + NADP+ <=> GDP-4-dehydro-6-deoxy-D-mannose + NADPH + H+ (R05692, EC 1.1.1.271). Catalysed by GDP-L-fucose synthase: GWK36_00595.
  D-Glucose 1-phosphate <=> UDP-glucose. UTP + D-Glucose 1-phosphate <=> Diphosphate + UDP-glucose (R00289, EC 2.7.7.9). Catalysed by UTP--glucose-1-phosphate uridylyltransferase: galU (GWK36_11470).
  N-Acetyl-alpha-D-glucosamine 1-phosphate => UDP-N-acetyl-alpha-D-glucosamine. UTP + N-Acetyl-alpha-D-glucosamine 1-phosphate <=> Diphosphate + UDP-N-acetyl-alpha-D-glucosamine (R00416, EC 2.7.7.23). Catalysed by bifunctional UDP-N-acetylglucosamine pyrophosphorylase / glucosamine-1-phosphate N-acetyltransferase: glmU (GWK36_13710).

## Other genes on the map
  galE (GWK36_00615): UDP-glucose 4-epimerase GalE [K01784; EC 5.1.3.2]
  GWK36_09935: NAD-dependent epimerase [K08679; EC 5.1.3.6]

## Compounds on the reference map, across all species
UDP-glucose; UDP-N-acetyl-alpha-D-glucosamine; UDP-alpha-D-galactose; D-Fructose 6-phosphate; GDP-mannose; D-Glucose 1-phosphate; CMP-N-acetylneuraminate; UDP-glucuronate; UDP-N-acetyl-D-galactosamine; N-Acetylneuraminate; D-Mannose 6-phosphate; GDP-L-fucose; CDP-glucose; UDP-D-galacturonate; D-Mannose 1-phosphate; N-Acetyl-D-mannosamine; dTDP-4-dehydro-beta-L-rhamnose; dTDP-glucose; UDP-N-acetyl-D-mannosamine; CDP-4-dehydro-6-deoxy-D-glucose; GDP-4-dehydro-6-deoxy-D-mannose; CDP-abequose; UDP-L-iduronate; GDP-6-deoxy-D-talose; GDP-6-deoxy-D-mannose; dTDP-6-deoxy-beta-L-talose; dTDP-L-rhamnose; CDP-3,6-dideoxy-D-glucose; CDP-3,6-dideoxy-D-mannose; UDP-alpha-D-galactofuranose; dTDP-4-amino-4,6-dideoxy-D-glucose; CDP-4-dehydro-3,6-dideoxy-D-glucose; dTDP-4-amino-4,6-dideoxy-D-galactose; N-Acetyl-alpha-D-glucosamine 1-phosphate; UDP-N-acetyl-2-amino-2-deoxy-D-glucuronate; UDP-2-acetamido-4-dehydro-2,6-dideoxyglucose; UDP-2-acetamido-4-amino-2,4,6-trideoxy-alpha-D-glucose; dTDP-4-acetamido-4,6-dideoxy-D-glucose; UDP-N-acetyl-D-mannosaminouronate; dTDP-D-fucose; dTDP-4-oxo-6-deoxy-D-glucose; dTDP-3-oxo-6-deoxy-D-glucose; dTDP-3-amino-3,6-dideoxy-D-glucose; UDP-N-acetyl-D-galactosaminuronic acid; CDP-4-dehydro-3,6-dideoxy-D-glucose epimer; CDP-ascarylose; UDP-2,3-diacetamido-2,3-dideoxy-alpha-D-glucuronate; UDP-2,3-diacetamido-2,3-dideoxy-alpha-D-mannuronate; UDP-2-acetamido-2,6-dideoxy-beta-L-arabino-hexos-4-ulose; dTDP-3-amino-3,6-dideoxy-alpha-D-galactopyranose; dTDP-3-dehydro-6-deoxy-alpha-D-galactopyranose; UDP-4-amino-4,6-dideoxy-N-acetyl-beta-L-altrosamine; UDP-2,4-bis(acetamido)-2,4,6-trideoxy-beta-L-altropyranose; 2,4-Bis(acetamido)-2,4,6-trideoxy-beta-L-altropyranose; Pseudaminic acid; CMP-pseudaminic acid; dTDP-3-acetamido-3,6-dideoxy-alpha-D-galactopyranose; UDP-2-acetamido-3-amino-2,3-dideoxy-alpha-D-glucuronate; UDP-2-acetamido-2-deoxy-alpha-D-ribo-hex-3-uluronate; dTDP-4-acetamido-4,6-dideoxy-alpha-D-galactose; GDP-4-dehydro-3,6-dideoxy-alpha-D-mannose; GDP-beta-L-colitose; GDP-4-amino-4,6-dideoxy-alpha-D-mannose; GDP-4-acetamido-4,6-dideoxy-alpha-D-mannose; dTDP-alpha-D-fucofuranose; UDP-2-acetamido-2,6-dideoxy-beta-L-talose; UDP-2-acetamido-2,6-dideoxy-beta-L-lyxo-4-hexulose; UDP-N-acetyl-beta-L-fucosamine; UDP-2-acetamido-2-deoxy-alpha-D-galacturonamide; UDP-2,3-dideoxy-2-acetamido-3-acetamidino-alpha-D-mannuronic acid; UDP-2-acetamido-4-(D-alanylamino)-2,4,6-trideoxy-alpha-D-glucopyranose; UDP-2-acetamido-4-(D-alanylamino)-2,4,6-trideoxy-alpha-D-mannopyranose; 2-Acetamido-4-(D-alanylamino)-2,4,6-trideoxy-D-mannopyranose; 5-N-Acetyl-7-N-(D-alanyl)-legionaminic acid; CMP-5-N-acetyl-7-N-(D-alanyl)-legionaminic acid; UDP-2,4-diacetamido-2,4,6-trideoxy-beta-L-idose; UDP-2,4-diacetamido-2,4,6-trideoxy-beta-L-gulose; 2,4-Diacetamido-2,4,6-trideoxy-beta-L-gulose; 5,7-Diacetamido-3,5,7,9-tetradeoxy-L-glycero-D-galacto-non-2-ulosonic acid; CMP-5,7-diacetamido-3,5,7,9-tetradeoxy-L-glycero-D-galacto-non-2-ulosonic acid; dTDP-3-acetamido-3,6-dideoxy-alpha-D-glucose; UDP-2-acetamido-2,6-dideoxy-beta-L-mannose; UDP-2-acetamido-2,6-dideoxy-beta-L-glucose; UDP-2-acetamido-2,6-dideoxy-alpha-D-galactose; UDP-2-acetamido-2,6-dideoxy-alpha-D-glucose; UDP-2,6-dideoxy-2-acetamidino-beta-L-galactose; UDP-4-amino-4,6-dideoxy-N-acetyl-beta-L-idosamine; GDP-N-formyl-alpha-D-perosamine; UDP-2-acetamido-4-amino-2,4,6-trideoxy-D-galactose; UDP-2-acetamido-2-deoxy-L-altruronic acid

## Modules complete in this genome
  CMP-KDO biosynthesis, ribulose-5P => CMP-KDO (M00063)
  dTDP-L-Rha biosynthesis, Glc-1P => dTDP-L-Rha (M00793)
  GDP-L-Fuc biosynthesis, GDP-Man => GDP-L-Fuc (M01016)
  GDP-D-Rha4N biosynthesis, Fru-6P => GDP-D-Rha4N (M01006)

## Related pathways
  Amino sugar and nucleotide sugar metabolism
